Organism: Drosophila mauritiana. Proteins placed by automatic annotation (unreviewed entries).

Sub-pathway: L-homocysteine from S-adenosyl-L-homocysteine
Step 1 of 1: adenosylhomocysteinase (EC 3.13.2.1). Genes: LOC117141238 (A0A6P8JUL9), LOC117145247 (A0A6P8KC71), LOC117147773 (A0A6P8KLV9)
  S-adenosyl-L-homocysteine + H2O = L-homocysteine + adenosine [RHEA:21708]

Pathway: L-homocysteine biosynthesis (amino-acid biosynthesis) in Drosophila mauritiana.
